Adenosylcobalamin biosynthesis in Proteus vulgaris

Class: Cofactor biosynthesis. Proteins placed by automatic annotation (unreviewed entries).

Sub-pathway: adenosylcobalamin from cob(II)yrinate a,c-diamide
Step 2 of 7: corrinoid adenosyltransferase (EC 2.5.1.17). Genes: cobO (GTH24_08520, A0A6G6SHA5)
  2 cob(II)yrinate a,c diamide + reduced [electron-transfer flavoprotein] + 2 ATP = 2 adenosylcob(III)yrinate a,c-diamide + 2 triphosphate + oxidized [electron-transfer flavoprotein] + 3 H(+) [RHEA:11528]
  2 cob(II)alamin + reduced [electron-transfer flavoprotein] + 2 ATP = 2 adenosylcob(III)alamin + 2 triphosphate + oxidized [electron-transfer flavoprotein] + 3 H(+) [RHEA:28671]

Sub-pathway: precorrin-2 from uroporphyrinogen III
Step 1 of 1: uroporphyrinogen-III C-methyltransferase (EC 2.1.1.107); precorrin-2 dehydrogenase (EC 1.3.1.76); sirohydrochlorin ferrochelatase (EC 4.99.1.4). Genes: cobA (GTH24_15925, A0A6G6SKM9), cobA (GTH24_10650, A0A6G6SKX3)
  uroporphyrinogen III + 2 S-adenosyl-L-methionine = precorrin-2 + 2 S-adenosyl-L-homocysteine + H(+) [RHEA:32459]
  precorrin-2 + NAD(+) = sirohydrochlorin + NADH + 2 H(+) [RHEA:15613]
  siroheme + 2 H(+) = sirohydrochlorin + Fe(2+) [RHEA:24360]
